Folate polyglutamylation I

Organism: Triticum turgidum
Source: Plant Reactome R-TTU-1119617; GO: tetrahydrofolylpolyglutamate biosynthetic process (GO:0046901)

Inferred computationally, by protein orthology, from the curated rice pathway; names of forms and residue numbers follow that pathway's proteins.

Parent pathway: Cofactor biosyntheses

Steps, following the curated links (steps without a link are placed after those that make their inputs):

Step 1. Formate--tetrahydrofolate ligase
Equation: THF + ATP + HCOOH => ADP + Pi + 10-formyl-THF
Compartment: cytosol
Catalyst: Homologues of formate--tetrahydrofolate ligase (LOC_OS09G27420.1), formate-tetrahydrofolate ligase activity (EC 6.3.4.3)
Where:
  THF = (6S)-5,6,7,8-tetrahydrofolate(2-)
  HCOOH = formate
  10-formyl-THF = 10-formyltetrahydrofolate(2-)
  Homologues of formate--tetrahydrofolate ligase (LOC_OS09G27420.1) = any of TRITD5Bv1G136250, TRITD5Av1G146440
Followed by: step 2

Step 2. an N10-formyl-tetrahydrofolate+L-glutamate+ATP->an N10-formyl-tetrahydrofolate+ADP+phosphate
Equation: an N10-formyl-tetrahydrofolate + L-Glu + ATP => an N10-formyl-tetrahydrofolate + ADP + Pi
Compartment: cytosol
Catalyst: tetrahydrofolate synthase, tetrahydrofolylpolyglutamate synthase activity (EC 6.3.2.17)
Where:
  L-Glu = L-glutamate(1-)
  tetrahydrofolate synthase = any of Homologues of folylpolyglutamate synthetase (LOC_OS10G35940.1), Homologues of folylpolyglutamate synthase (LOC_OS03G02030.1), TRITD1Bv1G128980
  Homologues of folylpolyglutamate synthetase (LOC_OS10G35940.1) = any of TRITD1Av1G111900, TRITD1Bv1G112470
  Homologues of folylpolyglutamate synthase (LOC_OS03G02030.1) = any of TRITD5Av1G257300, TRITD0Uv1G036950

Step 3. folylpolyglutamate synthetase
Equation: ATP + a tetrahydrofolate polyglutamate + L-Glu => ADP + Pi + a tetrahydrofolate polyglutamate
Compartment: cytosol
Catalyst: tetrahydrofolate synthase, tetrahydrofolylpolyglutamate synthase activity (EC 6.3.2.17)
Follows, from another pathway: dihydrofolate reductase (in Tetrahydrofolate biosynthesis I)

Step 4. a 5,10-methylene-tetrahydrofolate+L-glutamate+ATP->a 5,10-methylene-tetrahydrofolate+phosphate+ADP
Equation: 5,10-methylenetetrahydrofolate(2-) + L-Glu + ATP => 5,10-methylenetetrahydrofolate(2-) + Pi + ADP
Compartment: cytosol
Catalyst: tetrahydrofolate synthase, tetrahydrofolylpolyglutamate synthase activity (EC 6.3.2.17)
Where:
  5,10-methylenetetrahydrofolate(2-) = (6R)-5,10-methylenetetrahydrofolate(2-)

Genes (7): TRITD0Uv1G036950, TRITD1Av1G111900, TRITD1Bv1G112470, TRITD1Bv1G128980, TRITD5Av1G146440, TRITD5Av1G257300, TRITD5Bv1G136250